Pyridoxal 5'-phosphate salvage in Candida viswanathii

Class: Cofactor metabolism. Proteins placed by automatic annotation (unreviewed entries).

Sub-pathway: pyridoxal 5'-phosphate from pyridoxine 5'-phosphate
Step 1 of 1: pyridoxal 5'-phosphate synthase (EC 1.4.3.5). Genes: PDX3_0 (Cantr_07465, A0A367Y1L4), PDX3_1 (Cantr_09447, A0A367YAM3)
  pyridoxine 5'-phosphate + O2 = pyridoxal 5'-phosphate + H2O2 [RHEA:15149]
  pyridoxamine 5'-phosphate + O2 + H2O = pyridoxal 5'-phosphate + H2O2 + NH4(+) [RHEA:15817]
